CTP biosynthesis via de novo pathway in Rhizopogon vesiculosus

Class: Pyrimidine metabolism. Proteins placed by automatic annotation (unreviewed entries).

Sub-pathway: CTP from UDP
Step 2 of 2: CTP synthase (glutamine hydrolyzing) (EC 6.3.4.2). Genes: AZE42_05871 (A0A1J8QE94)
  UTP + L-glutamine + ATP + H2O = CTP + L-glutamate + ADP + phosphate + 2 H(+) [RHEA:26426]
